Path2Models BMID000000140759: genome-scale metabolic model of Drosophila virilis
Generated automatically from KEGG and MetaCyc with the SuBliMinaL Toolbox for the Path2Models project (PMID 24180668). The file also holds 1216 placeholder transport steps without genes, one for each metabolite, which are not listed.

The model has 1206 reactions, 2374 metabolites and 920 genes. Metabolites by compartment: intracellular 1171, extracellular 1170, biomass 33.
The model assigns no subsystems; reactions are grouped by the KEGG pathway of their KEGG reaction, so a group may be only a fragment of its pathway. Arrows are two-way because the pipeline did not curate directions.

Subsystems (reactions, genes):
- Purine metabolism: 92, 120
- Pyrimidine metabolism: 73, 88
- Fatty acid biosynthesis: 46, 20
- Arginine and proline metabolism: 44, 45
- Glycolysis / Gluconeogenesis: 39, 55
- Amino sugar and nucleotide sugar metabolism: 39, 49
- Glycerophospholipid metabolism: 38, 54
- Glycine, serine and threonine metabolism: 36, 28
- Valine, leucine and isoleucine degradation: 35, 33
- Pyruvate metabolism: 34, 55
- Fatty acid degradation: 33, 34
- Fatty acid elongation: 31, 27
- N-Glycan biosynthesis: 31, 35
- Alanine, aspartate and glutamate metabolism: 30, 29
- Cysteine and methionine metabolism: 27, 21
- Citrate cycle (TCA cycle): 26, 39
- Inositol phosphate metabolism: 26, 31
- One carbon pool by folate: 25, 13
- Sphingolipid metabolism: 25, 26
- Galactose metabolism: 24, 30
- Aminoacyl-tRNA biosynthesis: 24, 39
- Metabolism of xenobiotics by cytochrome P450: 24, 45
- Carbon fixation pathways in prokaryotes: 23, 55
- Tryptophan metabolism: 23, 19
- Folate biosynthesis: 23, 22
- Tyrosine metabolism: 22, 16
- Starch and sucrose metabolism: 21, 55
- Glutathione metabolism: 21, 49
- Ubiquinone and other terpenoid-quinone biosynthesis: 20, 11
- Methane metabolism: 19, 33
- Pentose phosphate pathway: 19, 22
- Fructose and mannose metabolism: 19, 26
- Glyoxylate and dicarboxylate metabolism: 19, 27
- Lysine degradation: 19, 38
- Carbon fixation in photosynthetic organisms: 18, 26
- Porphyrin and chlorophyll metabolism: 18, 37
- Propanoate metabolism: 17, 18
- Reactions with no subsystem: 17, 33
- Various types of N-glycan biosynthesis: 17, 22
- Biosynthesis of unsaturated fatty acids: 16, 22
- beta-Alanine metabolism: 16, 20
- Pantothenate and CoA biosynthesis: 16, 14
- Insect hormone biosynthesis: 16, 12
- Terpenoid backbone biosynthesis: 15, 18
- Butanoate metabolism: 14, 33
- Glycerolipid metabolism: 14, 31
- Pentose and glucuronate interconversions: 13, 36
- Glycosaminoglycan degradation: 13, 13
- Drug metabolism - other enzymes: 13, 40
- Ether lipid metabolism: 12, 23
- Vitamin B6 metabolism: 12, 5
- Nicotinate and nicotinamide metabolism: 11, 13
- Phenylalanine metabolism: 10, 11
- Glycosylphosphatidylinositol(GPI)-anchor biosynthesis: 10, 18
- Drug metabolism - cytochrome P450: 10, 45
- Selenocompound metabolism: 9, 10
- Glycosaminoglycan biosynthesis - heparan sulfate / heparin: 9, 7
- Phenylalanine, tyrosine and tryptophan biosynthesis: 8, 4
- Other types of O-glycan biosynthesis: 8, 9
- Primary bile acid biosynthesis: 8, 4
- Taurine and hypotaurine metabolism: 7, 13
- Valine, leucine and isoleucine biosynthesis: 7, 2
- Glycosaminoglycan biosynthesis - chondroitin sulfate / dermatan sulfate: 7, 7
- Retinol metabolism: 7, 27
- Steroid hormone biosynthesis: 7, 2
- Isoquinoline alkaloid biosynthesis: 6, 6
- Sulfur metabolism: 6, 4
- Caffeine metabolism: 6, 2
- Lysine biosynthesis: 6, 4
- Arachidonic acid metabolism: 6, 14
- Thiamine metabolism: 6, 3
- Ascorbate and aldarate metabolism: 5, 25
- Nitrogen metabolism: 5, 6
- Cyanoamino acid metabolism: 5, 7
- Histidine metabolism: 5, 8
- alpha-Linolenic acid metabolism: 5, 13
- Biotin metabolism: 5, 3
- Lipoic acid metabolism: 5, 3
- Chloroalkane and chloroalkene degradation: 5, 5
- Synthesis and degradation of ketone bodies: 4, 5
- D-Glutamine and D-glutamate metabolism: 4, 6
- Glycosphingolipid biosynthesis - globo series: 4, 8
- Glycosphingolipid biosynthesis - ganglio series: 4, 5
- Riboflavin metabolism: 4, 7
- Glucosinolate biosynthesis: 3, 1
- Styrene degradation: 3, 3
- D-Arginine and D-ornithine metabolism: 3, 1
- Glycosphingolipid biosynthesis - lacto and neolacto series: 3, 2
- Phenylpropanoid biosynthesis: 3, 2
- Benzoate degradation: 2, 4
- Steroid biosynthesis: 2, 2
- Betalain biosynthesis: 2, 2
- Tropane, piperidine and pyridine alkaloid biosynthesis: 2, 3
- Mucin type O-Glycan biosynthesis: 2, 13
- Streptomycin biosynthesis: 2, 6
- Phosphonate and phosphinate metabolism: 2, 4
- Aminobenzoate degradation: 1, 2
- Novobiocin biosynthesis: 1, 3
- Indole alkaloid biosynthesis: 1, 1
- Tetracycline biosynthesis: 1, 1
- Aflatoxin biosynthesis: 1, 1
- Linoleic acid metabolism: 1, 7
- Zeatin biosynthesis: 1, 1
- Caprolactam degradation: 1, 2

Biomass reaction BIOMASS_REACTION: glycine + L-tyrosine zwitterion + L-aspartate(1-) + L-lysinium(1+) + L-threonine zwitterion + L-isoleucine zwitterion + L-leucine zwitterion + L-valine zwitterion + L-argininium(1+) + L-asparagine zwitterion + glutamate(1-) + L-glutamine zwitterion + L-proline + L-histidine zwitterion + L-alanine zwitterion + L-serine + L-cysteine zwitterion + L-methionine zwitterion + L-phenylalanine + L-tryptophan zwitterion + AMP + GMP(3-) + CMP + UMP(2-) + dAMP + dGMP(2-) + dCMP(2-) + dTMP + glycogen + ATP => ADP + phosphate + biomass